A KEGG organism pathway
Organism: Cytobacillus oceanisediminis (Prokaryotes > Bacteria > Bacilli > Cytobacillus)
Genes are placed on KEGG's reference pathway by orthology. The organism may not use every step.

Reactions:
  Formaldehyde => Formate. Formaldehyde + NAD+ + H2O <=> Formate + NADH + H+ (R00604, EC 1.2.1.46). Catalysed by glutathione-independent formaldehyde dehydrogenase: A361_15165.
  Chloroacetaldehyde => Chloroacetic acid. Chloroacetaldehyde + NAD+ + H2O <=> Chloroacetic acid + NADH + H+ (R05286, EC 1.2.1.3). Catalysed by aldehyde dehydrogenase (NAD+): A361_12885, A361_13545, A361_15210, A361_24305.
  trans-3-Chloro-2-propene-1-ol => trans-3-Chloroallyl aldehyde. trans-3-Chloro-2-propene-1-ol + NAD+ <=> trans-3-Chloroallyl aldehyde + NADH + H+ (R05233, EC 1.1.1.1). Catalysed by S-(hydroxymethyl)glutathione dehydrogenase / alcohol dehydrogenase: A361_05180, A361_12685, A361_15750.
  trans-3-Chloroallyl aldehyde => trans-3-Chloroacrylic acid. trans-3-Chloroallyl aldehyde + H2O <=> trans-3-Chloroacrylic acid + 2 H+ (R05237, EC 1.2.1.3). Catalysed by aldehyde dehydrogenase (NAD+): A361_12885, A361_13545, A361_15210, A361_24305.
  cis-3-Chloro-2-propene-1-ol => cis-3-Chloroallyl aldehyde. cis-3-Chloro-2-propene-1-ol + NAD+ <=> cis-3-Chloroallyl aldehyde + NADH + H+ (R05234, EC 1.1.1.1). Catalysed by S-(hydroxymethyl)glutathione dehydrogenase / alcohol dehydrogenase: A361_05180, A361_12685, A361_15750.
  cis-3-Chloroallyl aldehyde => cis-3-Chloroacrylic acid. cis-3-Chloroallyl aldehyde + H2O <=> cis-3-Chloroacrylic acid + 2 H+ (R05238, EC 1.2.1.3). Catalysed by aldehyde dehydrogenase (NAD+): A361_12885, A361_13545, A361_15210, A361_24305.

The pathway described above: Chloroalkane and chloroalkene degradation - Cytobacillus oceanisediminis
KEGG pathway bon00625
Class: Metabolism > Xenobiotics biodegradation and metabolism
